# Ubiquitin mediated proteolysis - Ictalurus furcatus (blue catfish)
KEGG pathway ifu04120
Organism: Ictalurus furcatus (blue catfish) (Eukaryotes > Animals > Fishes > Siluriformes)
Genes are placed on KEGG's reference pathway by orthology. The organism may not use every step.
Class: Genetic Information Processing > Folding, sorting and degradation

Protein ubiquitination plays an important role in eukaryotic cellular processes. It mainly functions as a signal for 26S proteasome dependent protein degradation. The addition of ubiquitin to proteins being degraded is performed by a reaction cascade consisting of three enzymes, named E1 (ubiquitin activating enzyme), E2 (ubiquitin conjugating enzyme), and E3 (ubiquitin ligase). Each E3 has specificity to its substrate, or proteins to be targeted by ubiquitination. Many E3s are discovered in eukaryotes and they are classified into four types: HECT type, U-box type, single RING-finger type, and multi-subunit RING-finger type. Multi-subunit RING-finger E3s are exemplified by cullin-Rbx E3s and APC/C. They consist of a RING-finger-containing subunit (RBX1 or RBX2) that functions to bind E2s, a scaffold-like cullin molecule, adaptor proteins, and a target recognizing subunit that binds substrates.

Genes:
* rchy1 (128598902): RING finger and CHY zinc finger domain-containing protein 1 [K10144; EC 2.3.2.27]
* ube3b (128599031): ubiquitin-protein ligase E3B [K10588; EC 2.3.2.26]
* smurf2 (128599138): E3 ubiquitin-protein ligase SMURF2 [K04678; EC 2.3.2.26]
* cul1b (128599470): cullin-1b [K03347]
* ubr5 (128599497): E3 ubiquitin-protein ligase UBR5 isoform X1 [K10593; EC 2.3.2.26]
* ube2e2 (128599712): ubiquitin-conjugating enzyme E2 E2 [K20217; EC 2.3.2.23]
* 128599794: E3 ubiquitin-protein ligase NHLRC1-like [K10602; EC 2.3.2.27]
* ube2wb (128599887): probable ubiquitin-conjugating enzyme E2 W-B isoform X1 [K10688; EC 2.3.2.23, 2.3.2.25]
* mgrn1b (128600165): E3 ubiquitin-protein ligase MGRN1b isoform X1 [K10604; EC 2.3.2.27]
* smurf1 (128600269): E3 ubiquitin-protein ligase SMURF1 isoform X1 [K04678; EC 2.3.2.26]
* ube2ia (128600526): SUMO-conjugating enzyme UBC9-B [K10577]
* ube2z (128600607): ubiquitin-conjugating enzyme E2 Z [K10585; EC 2.3.2.23]
* ube2m (128600673): NEDD8-conjugating enzyme Ubc12 [K10579; EC 2.3.2.34]
* anapc4 (128600991): anaphase-promoting complex subunit 4 [K03351]
* ube2f (128601905): NEDD8-conjugating enzyme UBE2F isoform X1 [K10687; EC 2.3.2.34]
* cul4a (128601915): cullin-4A isoform X1 [K10609]
* socs1b (128601970): suppressor of cytokine signaling 1b [K04694]
* 128602228: ubiquitin-conjugating enzyme E2 A isoform X1 [K10573; EC 2.3.2.23]
* mid1 (128602247): E3 ubiquitin-protein ligase Midline-1 isoform X1 [K08285; EC 2.3.2.27]
* pias1a (128602748): E3 SUMO-protein ligase PIAS1 isoform X1 [K04706; EC 2.3.2.-]
* traf6 (128603046): TNF receptor-associated factor 6 [K03175; EC 2.3.2.27]
* klhl13 (128603207): kelch-like protein 13 isoform X1 [K10447]
* ubb (128603469): polyubiquitin-B [K08770]
* anapc2 (128603541): anaphase-promoting complex subunit 2 isoform X1 [K03349]
* ube2g1a (128603696): ubiquitin-conjugating enzyme E2 G1a [K10575; EC 2.3.2.23]
* cdc26 (128603727): anaphase-promoting complex subunit CDC26 [K03359]
* trim32 (128603792): E3 ubiquitin-protein ligase TRIM32 [K10607; EC 2.3.2.27]
* elob (128604124): elongin-B [K03873]
* rps27a (128604128): ubiquitin-40S ribosomal protein S27a [K02977]
* ube2kb (128604152): ubiquitin-conjugating enzyme E2Kb (UBC1 homolog, yeast) isoform X1 [K04649; EC 2.3.2.23]
* 128604299: F-box\/WD repeat-containing protein 7 isoform X1 [K10260]
* uba6 (128604501): ubiquitin-like modifier-activating enzyme 6 isoform X1 [K10699; EC 6.2.1.45]
* ube2ib (128605094): SUMO-conjugating enzyme UBC9-A [K10577]
* anapc1 (128605317): anaphase-promoting complex subunit 1 [K03348]
* herc4 (128605352): probable E3 ubiquitin-protein ligase HERC4 isoform X1 [K10615; EC 2.3.2.26]
* prkn (128605392): E3 ubiquitin-protein ligase parkin isoform X1 [K04556; EC 2.3.2.31]
* ube2d3 (128605451): ubiquitin-conjugating enzyme E2 D3 isoform X1 [K06689; EC 2.3.2.23]
* fancl (128605713): E3 ubiquitin-protein ligase FANCL [K10606; EC 2.3.2.27]
* 128606040: probable E3 ubiquitin-protein ligase HERC3 isoform X1 [K10614; EC 2.3.2.26]
* ddb1 (128606386): DNA damage-binding protein 1 [K10610]
* ube2q1 (128606473): ubiquitin-conjugating enzyme E2 Q1 isoform X1 [K10582; EC 2.3.2.23]
* ube2na (128606627): ubiquitin-conjugating enzyme E2Na isoform X1 [K10580; EC 2.3.2.23]
* siah1 (128606682): E3 ubiquitin-protein ligase Siah1 isoform X1 [K04506; EC 2.3.2.27]
* pias1b (128606714): E3 SUMO-protein ligase PIAS1 isoform X1 [K04706; EC 2.3.2.-]
* trip12 (128606857): E3 ubiquitin-protein ligase TRIP12 [K10590; EC 2.3.2.26]
* rnf7 (128606967): RING-box protein 2 [K10611]
* nedd4a (128607091): E3 ubiquitin-protein ligase NEDD4-like isoform X1 [K10591; EC 2.3.2.26]
* ube2d4 (128607353): ubiquitin-conjugating enzyme E2 D4 [K06689; EC 2.3.2.23]
* 128607442: Rho-related BTB domain-containing protein 1/2 [K07868]
* ubox5 (128607779): RING finger protein 37 [K10600; EC 2.3.2.27]
* ercc8 (128608084): DNA excision repair protein ERCC-8 [K10570]
* anapc7 (128608115): anaphase-promoting complex subunit 7 [K03354]
* fzr1a (128608211): fizzy/cell division cycle 20 related 1a isoform X1 [K03364]
* anapc5 (128608349): anaphase-promoting complex subunit 5 [K03352]
* 128608460: ubiquitin-conjugating enzyme E2 A isoform X1 [K10573; EC 2.3.2.23]
* ube2e3 (128608510): ubiquitin-conjugating enzyme E2 E3 [K20217; EC 2.3.2.23]
* ube2s (128608523): ubiquitin-conjugating enzyme E2 S [K10583; EC 2.3.2.23]
* cdc16 (128608756): cell division cycle protein 16 homolog [K03353]
* si:rp71-68n21.9 (128609135): kelch-like protein 9 [K10447]
* cop1 (128609501): E3 ubiquitin-protein ligase COP1 isoform X1 [K10143; EC 2.3.2.27]
* keap1a (128609673): kelch-like ECH-associated protein 1A [K10456]
* fzr1b (128609740): fizzy-related protein homolog [K03364]
* ube3c (128610470): ubiquitin-protein ligase E3C [K10589; EC 2.3.2.26]
* prpf19 (128611048): pre-mRNA-processing factor 19 [K10599; EC 2.3.2.27]
* wwp2 (128611115): NEDD4-like E3 ubiquitin-protein ligase WWP2 [K05630; EC 2.3.2.26]
* ube2a (128611400): ubiquitin-conjugating enzyme E2 A [K10573; EC 2.3.2.23]
* xiap (128611436): E3 ubiquitin-protein ligase XIAP isoform X1 [K04725; EC 2.3.2.27]
* 128611437: E3 ubiquitin-protein ligase XIAP isoform X1 [K04725; EC 2.3.2.27]
* syvn1 (128611450): E3 ubiquitin-protein ligase synoviolin [K10601; EC 2.3.2.27]
* cul4b (128611466): cullin-4B [K10609]
* uba2 (128611775): SUMO-activating enzyme subunit 2 [K10685; EC 6.2.1.45]
* cblc (128611785): E3 ubiquitin-protein ligase CBL-C isoform X1 [K22518; EC 2.3.2.27]
* det1 (128611806): DET1 homolog [K10571]
* ube2d1a (128612947): ubiquitin-conjugating enzyme E2 D1a [K06689; EC 2.3.2.23]
* birc6 (128613096): baculoviral IAP repeat-containing protein 6 [K10586; EC 2.3.2.23]
* herc1 (128613460): probable E3 ubiquitin-protein ligase HERC1 isoform X1 [K10594; EC 2.3.2.26]
* pias4a (128614020): E3 SUMO-protein ligase PIAS4-A [K16065; EC 2.3.2.27]
* ube2c (128614478): ubiquitin-conjugating enzyme E2 C [K06688; EC 2.3.2.23]
* herc2 (128614527): E3 ubiquitin-protein ligase HERC2 isoform X1 [K10595; EC 2.3.2.26]
* cul2 (128614570): cullin-2 isoform X1 [K03870]
* ube3a (128614641): ubiquitin-protein ligase E3A isoform X1 [K10587; EC 2.3.2.26]
* 128614688: NEDD4-like E3 ubiquitin-protein ligase WWP1 isoform X1 [K05633; EC 2.3.2.26]
* uba7 (128614701): ubiquitin-like modifier-activating enzyme 1 [K03178; EC 6.2.1.45]
* itcha (128614727): itchy E3 ubiquitin protein ligase a isoform X1 [K05632; EC 2.3.2.26]
* vhl (128614862): von Hippel-Lindau disease tumor suppressor [K03871]
* stub1 (128615369): E3 ubiquitin-protein ligase CHIP isoform X1 [K09561; EC 2.3.2.27]
* anapc11 (128615449): anaphase-promoting complex subunit 11 isoform X1 [K03358]
* 128615504: E3 ubiquitin-protein ligase SMURF2 [K04678; EC 2.3.2.26]
* rbx1 (128615623): E3 ubiquitin-protein ligase RBX1 [K03868; EC 2.3.2.32]
* ube2g2 (128615651): ubiquitin-conjugating enzyme E2 G2 [K04555; EC 2.3.2.23]
* keap1b (128615719): kelch-like ECH-associated protein 1B isoform X1 [K10456]
* 128615949: ubiquitin-conjugating enzyme E2 E2-like [K20217; EC 2.3.2.23]
* ube2e1 (128615951): ubiquitin-conjugating enzyme E2 E1 [K20217; EC 2.3.2.23]
* cdc27 (128615965): cell division cycle protein 27 homolog [K03350]
* ube2ql1 (128615994): ubiquitin-conjugating enzyme E2Q-like protein 1 [K10582; EC 2.3.2.23]
* ube2o (128616140): (E3-independent) E2 ubiquitin-conjugating enzyme isoform X1 [K10581; EC 2.3.2.24]
* ube2d1b (128616551): ubiquitin-conjugating enzyme E2 D1b isoform X1 [K06689; EC 2.3.2.23]
* anapc16 (128616622): anaphase-promoting complex subunit 16 [K25229]
* mgrn1a (128617048): probable E3 ubiquitin-protein ligase MGRN1 isoform X1 [K10604; EC 2.3.2.27]
* rhobtb1 (128617123): rho-related BTB domain-containing protein 1 [K07868]
* 128617136: elongin-B [K03873]
* socs3b (128617390): suppressor of cytokine signaling 3b [K04696]
* 128617523: breast cancer type 1 susceptibility protein homolog isoform X1 [K10605; EC 2.3.2.27]
* fbxw11a (128617700): F-box and WD repeat domain-containing 11-A isoform X1 [K03362]
* ube2d2 (128617936): ubiquitin-conjugating enzyme E2 D2 [K06689; EC 2.3.2.23]
* ube2q2 (128618155): ubiquitin-conjugating enzyme E2 Q2 isoform X1 [K10582; EC 2.3.2.23]
* ube2j2 (128618975): ubiquitin-conjugating enzyme E2 J2 isoform X1 [K04554; EC 2.3.2.23]
* huwe1 (128618998): E3 ubiquitin-protein ligase HUWE1 isoform X1 [K10592; EC 2.3.2.26]
* itchb (128619059): itchy E3 ubiquitin protein ligase b [K05632; EC 2.3.2.26]
* uba1 (128619142): ubiquitin-like modifier-activating enzyme 1 [K03178; EC 6.2.1.45]
* ube4b (128619302): ubiquitin conjugation factor E4 B isoform X1 [K10597; EC 2.3.2.27]
* uba3 (128619317): NEDD8-activating enzyme E1 catalytic subunit isoform X1 [K10686; EC 6.2.1.64]
* anapc10 (128619636): anaphase-promoting complex subunit 10 isoform X1 [K03357]
* ube2j1 (128619727): ubiquitin-conjugating enzyme E2 J1 [K10578; EC 2.3.2.23]
* birc7 (128619773): baculoviral IAP repeat-containing protein 7 [K16061]
* trim37 (128619972): E3 ubiquitin-protein ligase TRIM37 isoform X1 [K10608; EC 2.3.2.27]
* fbxw11b (128620127): F-box and WD repeat domain-containing 11-B isoform X1 [K03362]
* map3k1 (128620211): mitogen-activated protein kinase kinase kinase 1 isoform X1 [K04416; EC 2.7.11.25]
* cblb (128620290): E3 ubiquitin-protein ligase CBL-B [K22517; EC 2.3.2.27]
* ube2l3a (128620752): ubiquitin-conjugating enzyme E2 L3a [K04552; EC 2.3.2.23]
* sae1 (128620953): SUMO-activating enzyme subunit 1 isoform X1 [K10684; EC 6.2.1.45]
* ube4a (128620983): ubiquitin conjugation factor E4 A [K10596; EC 2.3.2.27]
* cul5a (128621110): cullin-5a isoform X1 [K10612]
* aire (128621647): autoimmune regulator [K10603]
* cbl (128621799): E3 ubiquitin-protein ligase CBL [K04707; EC 2.3.2.27]
* nedd4l (128622002): E3 ubiquitin-protein ligase NEDD4-like isoform X1 [K13305; EC 2.3.2.26]
* cdc23 (128622050): cell division cycle protein 23 homolog isoform X1 [K03355]
* 128622156: probable E3 ubiquitin-protein ligase HERC1 isoform X1 [K10594; EC 2.3.2.26]
* 128622163: E3 ubiquitin-protein ligase RBX1-like isoform X1 [K03868; EC 2.3.2.32]
* birc2 (128622207): baculoviral IAP repeat-containing protein 2 [K16060]
* ube2g1b (128622236): ubiquitin-conjugating enzyme E2G 1b [K10575; EC 2.3.2.23]
* ube2r2 (128622279): ubiquitin-conjugating enzyme E2 R2 isoform X1 [K02207; EC 2.3.2.23]
* 128622467: ubiquitin-conjugating enzyme E2 B isoform X1 [K10574; EC 2.3.2.23]
* anapc13 (128622491): anaphase-promoting complex subunit 13 [K12456]
* skp1 (128622566): S-phase kinase-associated protein 1 [K03094]
* skp2 (128622770): S-phase kinase-associated protein 2 isoform X1 [K03875]
* ube2h (128622968): ubiquitin-conjugating enzyme E2 H isoform X1 [K10576; EC 2.3.2.23]
* ube2ka (128623154): ubiquitin-conjugating enzyme E2Ka (UBC1 homolog, yeast) isoform X1 [K04649; EC 2.3.2.23]
* cul3b (128623919): cullin-3b isoform X1 [K03869]
* cul1a (128623942): cullin-1a [K03347]
* cdc20 (128624034): cell division cycle protein 20 homolog [K03363]
* ube2d2l (128624094): ubiquitin-conjugating enzyme E2D 2 (UBC4/5 homolog, yeast), like [K06689; EC 2.3.2.23]
* 128624145: cullin 3 [K03869]
* 128624151: cell division cycle 20-like protein 1, cofactor of APC complex [K03364]
* uba52 (128624172): ubiquitin-60S ribosomal protein L40 [K02927]
* cdc34b (128624175): cell division cycle 34 homolog (S. cerevisiae) b [K02207; EC 2.3.2.23]
* pias4b (128624240): E3 SUMO-protein ligase PIAS4b [K16065; EC 2.3.2.27]
* elocb (128624353): elongin C paralog b [K03872]
* ube2wa (128624397): probable ubiquitin-conjugating enzyme E2 W-A isoform X1 [K10688; EC 2.3.2.23, 2.3.2.25]
* 128624504: cullin 3 [K03869]
* socs1a (128624537): suppressor of cytokine signaling 1a [K04694]
* fbxo2 (128625017): F-box only protein 2 [K10099]
* 128625388: ubiquitin-conjugating enzyme E2 J2 [K04554; EC 2.3.2.23]
* ppil2 (128625404): RING-type E3 ubiquitin-protein ligase PPIL2 [K10598; EC 5.2.1.8]
* ube2l3b (128625412): ubiquitin-conjugating enzyme E2 L3b [K04552; EC 2.3.2.23]
* socs3a (128625567): suppressor of cytokine signaling 3a [K04696]
* rhobtb4 (128625603): rho related BTB domain containing 4 isoform X1 [K07868]
* pias2 (128625635): E3 SUMO-protein ligase PIAS2 [K16063; EC 2.3.2.-]
* fbxw8 (128625699): F-box/WD repeat-containing protein 8 [K10264]

Related pathways:
* Proteasome
